Pathway: Mismatch repair - Paenibacillus borealis
KEGG pathway pbd03430
Organism: Paenibacillus borealis (Prokaryotes > Bacteria > Bacilli > Paenibacillus)
The steps and any description are KEGG's general ones. This genome's genes are matched to them by orthology.
Class: Genetic Information Processing > Replication and repair

## Genes
* PBOR_10325: recombination and DNA strand exchange inhibitor protein [K07456]
* PBOR_36070: DNA mismatch repair protein MutS [K07456]
* PBOR_20445: DNA mismatch repair protein MutL [K03572]
* PBOR_01725: ATP-dependent DNA helicase UvrD [K03657; EC 5.6.2.4]
* PBOR_14300: helicase [K03657; EC 5.6.2.4]
* PBOR_15970: helicase [K03657; EC 5.6.2.4]
* PBOR_28100: helicase UvrD [K03657; EC 5.6.2.4]
* PBOR_33095: ATP-dependent DNA helicase PcrA [K03657; EC 5.6.2.4]
* PBOR_24540: exodeoxyribonuclease VII large subunit [K03601; EC 3.1.11.6]
* PBOR_24535: exodeoxyribonuclease VII small subunit [K03602; EC 3.1.11.6]
* PBOR_28160: single-stranded DNA exonuclease [K07462; EC 3.1.-.-]
* PBOR_36085: single-stranded DNA-binding protein [K03111]
* PBOR_11600: DNA polymerase III subunit alpha [K02337; EC 2.7.7.7]
* polC (PBOR_21285): DNA polymerase III PolC [K03763; EC 2.7.7.7]
* PBOR_00015: DNA polymerase III subunit beta [K02338; EC 2.7.7.7]
* PBOR_00615: DNA polymerase III subunit gamma/tau [K02343; EC 2.7.7.7]
* PBOR_27720: DNA polymerase III subunit delta [K02340; EC 2.7.7.7]
* PBOR_00105: ATPase [K02341; EC 2.7.7.7]
* PBOR_13100: DNA polymerase III subunit epsilon [K02342; EC 2.7.7.7]
* PBOR_33090: NAD-dependent DNA ligase LigA [K01972; EC 6.5.1.2]
